Propanoate degradation in Gordonia lacunae

Class: Organic acid metabolism. Proteins placed by automatic annotation (unreviewed entries).

Member: aconitate hydratase (EC 4.2.1.3); 2-methylisocitrate dehydratase (EC 4.2.1.99). Genes: acnA (CA982_11495, A0A243QA92)
  citrate = D-threo-isocitrate [RHEA:10336]
  (2S,3R)-3-hydroxybutane-1,2,3-tricarboxylate = 2-methyl-cis-aconitate + H2O [RHEA:17941]
Member: methylisocitrate lyase (EC 4.1.3.30). Genes: CA982_06090 (A0A243QGE9)
  (2S,3R)-3-hydroxybutane-1,2,3-tricarboxylate = pyruvate + succinate [RHEA:16809]
Member: 2-methylisocitrate dehydratase (EC 4.2.1.99). Genes: CA982_19450 (A0A243Q6Z5), leuC (CA982_17095, A0A243Q7Q9)
  (2S,3R)-3-hydroxybutane-1,2,3-tricarboxylate = 2-methyl-cis-aconitate + H2O [RHEA:17941]
